Chorismate biosynthesis in Pelosinus fermentans B4

Class: Metabolic intermediate biosynthesis. Proteins placed by automatic annotation (unreviewed entries).

Sub-pathway: chorismate from D-erythrose 4-phosphate and phosphoenolpyruvate
Step 2 of 7: 3-dehydroquinate synthase (EC 4.2.3.4). Genes: aroB (FB4_3450, I9LD57)
  7-phospho-2-dehydro-3-deoxy-D-arabino-heptonate = 3-dehydroquinate + phosphate [RHEA:21968]
Step 3 of 7: 3-dehydroquinate dehydratase (EC 4.2.1.10). Genes: aroD (FB4_4427, I9L9U7)
  3-dehydroquinate = 3-dehydroshikimate + H2O [RHEA:21096]
Step 4 of 7: shikimate dehydrogenase (NADP(+)) (EC 1.1.1.25); quinate/shikimate dehydrogenase [NAD(P)(+)] (EC 1.1.1.282); quinate/shikimate dehydrogenase (NAD(+)) (EC 1.1.1.24). Genes: aroE (FB4_3468, I9LCX9)
  shikimate + NADP(+) = 3-dehydroshikimate + NADPH + H(+) [RHEA:17737]
  L-quinate + NAD(+) = 3-dehydroquinate + NADH + H(+) [RHEA:22364]
  shikimate + NAD(+) = 3-dehydroshikimate + NADH + H(+) [RHEA:17741]
Step 5 of 7: shikimate kinase (EC 2.7.1.71). Genes: aroK (FB4_4429, I8RD13), aroK (FB4_3451, I9AZE3)
  shikimate + ATP = 3-phosphoshikimate + ADP + H(+) [RHEA:13121]
Step 6 of 7: 3-phosphoshikimate 1-carboxyvinyltransferase (EC 2.5.1.19). Genes: aroA (FB4_3305, I9LDR6)
  3-phosphoshikimate + phosphoenolpyruvate = 5-O-(1-carboxyvinyl)-3-phosphoshikimate + phosphate [RHEA:21256]
Step 7 of 7: chorismate synthase (EC 4.2.3.5). Genes: aroC (FB4_4430, I9L9J8)
  5-O-(1-carboxyvinyl)-3-phosphoshikimate = chorismate + phosphate [RHEA:21020]
